Organism: Humulus lupulus

Inferred computationally, by protein orthology, from the curated rice pathway; names of forms and residue numbers follow that pathway's proteins.

Steps in order:

Step 1. GA12+O2+alpha-ketoglutarate->GA15+CO2+succinate
Equation: GA12 + O2 + 2OG => GA15 + CO2 + SUCCA
Takes place in: cytosol
Where:
  GA12 = gibberellin A12
  2OG = 2-oxoglutarate(2-)
  GA15 = gibberellin A15 (diacid form)
  SUCCA = succinate(2-)
Followed by: step 2

Step 2. GA15+alpha-ketoglutarate+O2->GA24+succinate+CO2+H2O
Equation: GA15 + 2OG + O2 => GA24 + SUCCA + CO2 + H2O
Takes place in: cytosol
Catalysed by: gibberellin 20-oxidase, 2-oxoglutarate-dependent dioxygenase activity (EC 1.14.11)
Where:
  GA24 = gibberellin A24
  gibberellin 20-oxidase = any of HUMLU_hap_008052F.g1.t1, HUMLU_hap_010080F.g4.t1
Followed by: step 4, step 3

Step 3. GA24+O2+alpha-ketoglutarate->GA9+CO2+succinate
Equation: GA24 + O2 + 2OG => GA9 + CO2 + SUCCA
Takes place in: cytosol
Where:
  GA9 = gibberellin A9

Step 4. GA24+O2+alpha-ketoglutarate->GA25+CO2+succinate
Equation: GA24 + O2 + 2OG => GA25 + CO2 + SUCCA
Takes place in: cytosol
Where:
  GA25 = gibberellin A25

Members (2): HUMLU_hap_008052F.g1.t1, HUMLU_hap_010080F.g4.t1

Pathway: Gibberellin biosynthesis I (non C-3, non C-13 hydroxylation)
Plant Reactome R-HLH-1119625; GO: gibberellin biosynthetic process (GO:0009686)

Part of: Hormone signaling, transport, and metabolism